Menaquinone biosynthesis in Murinocardiopsis flavida

Class: Quinol/quinone metabolism. Proteins placed by automatic annotation (unreviewed entries).

Sub-pathway: menaquinol from 1,4-dihydroxy-2-naphthoate
Step 1 of 2: 1,4-dihydroxy-2-naphthoate polyprenyltransferase (EC 2.5.1.74). Genes: menA (CLV63_101518, A0A2P8DUY5)
  an all-trans-polyprenyl diphosphate + 1,4-dihydroxy-2-naphthoate + H(+) = a 2-demethylmenaquinol + CO2 + diphosphate [RHEA:26478]
Step 2 of 2: demethylmenaquinone methyltransferase (EC 2.1.1.163). Genes: menG (CLV63_11721, A0A2P8D6H0)
  a 2-demethylmenaquinol + S-adenosyl-L-methionine = a menaquinol + S-adenosyl-L-homocysteine + H(+) [RHEA:42640]

Not placed at a step:
Member: o-succinylbenzoate synthase (EC 4.2.1.113). Genes: menC (CLV63_102244, A0A2P8DSD1)
  (1R,6R)-6-hydroxy-2-succinyl-cyclohexa-2,4-diene-1-carboxylate = 2-succinylbenzoate + H2O [RHEA:10196]
Member: 2-succinyl-5-enolpyruvyl-6-hydroxy-3-cyclohexene-1-carboxylic-acid synthase (EC 2.2.1.9). Genes: menD (CLV63_102243, A0A2P8DSC7)
  isochorismate + 2-oxoglutarate + H(+) = 5-enolpyruvoyl-6-hydroxy-2-succinyl-cyclohex-3-ene-1-carboxylate + CO2 [RHEA:25593]
Member: 1,4-dihydroxy-2-naphthoyl-CoA synthase (EC 4.1.3.36). Genes: menB (CLV63_102245, A0A2P8DSC4)
  2-succinylbenzoyl-CoA + H(+) = 1,4-dihydroxy-2-naphthoyl-CoA + H2O [RHEA:26562]
Other members. Genes: CLV63_1288 (A0A2P8CVE9)
